Photosynthesis > photophosphorylation > cyclic electron flow
Manihot esculenta, MapMan bin assignment (MapMan store resource 540)

Identifier: 1.1.6
Parent bin: Photosynthesis > photophosphorylation
Child terms with annotated genes: Photosynthesis > photophosphorylation > cyclic electron flow > PGR5-PGRL1 complex (3)

Photosynthesis > photophosphorylation > cyclic electron flow > PGR5-PGRL1 complex (3):
LOC110602187 LOC110610768 LOC110617844
